A KEGG organism pathway
Organism: Halalkalibacter krulwichiae (Prokaryotes > Bacteria > Bacilli > Halalkalibacter)
The steps and any description are KEGG's general ones. This genome's genes are matched to them by orthology.

[Interactions and regulation (reference wiring, genes placed by orthology)]
  ptsI activates ptsH_2/ptsH_3 by phosphorylation.
  ptsH_2/ptsH_3 activates crr, treB_1/sacX_2, bglF, the complex of treB_2 + crr, mtlF/mtlA and ptsG_2 by phosphorylation.
  crr is linked to D-Glucose 6-phosphate (relation type not given).
  ptsG_2 is linked to D-Glucose 6-phosphate (relation type not given).
  crr is linked to Maltose 6'-phosphate/D-Glucose 6-phosphate (relation type not given).
  bglF is linked to Arbutin 6-phosphate/Salicin 6-phosphate (relation type not given).
  treB_1/sacX_2 is linked to Sucrose 6-phosphate (relation type not given).
  crr is linked to Arbutin 6-phosphate/Salicin 6-phosphate/6-Phospho-beta-D-glucosyl-(1,4)-D-glucose (relation type not given).
  crr is linked to N-Acetylmuramic acid 6-phosphate (relation type not given).
  The complex of treB_2 + crr is linked to alpha,alpha'-Trehalose 6-phosphate (relation type not given).
  mtlF/mtlA is linked to D-Mannitol 1-phosphate (relation type not given).
  ptsH_2/ptsH_3 activates fruA by phosphorylation.
  D-Glucose is linked to crr (relation type not given).
  lacC is linked to beta-D-Fructose 1,6-bisphosphate (relation type not given).
  Maltose/D-Glucose is linked to crr (relation type not given).
  D-Glucose/D-Glucoside is linked to ptsG_2 (relation type not given).
  Sucrose is linked to treB_1/sacX_2 (relation type not given).
  Arbutin/Salicin is linked to bglF (relation type not given).
  Arbutin/Salicin/Cellobiose is linked to crr (relation type not given).
  alpha,alpha-Trehalose is linked to the complex of treB_2 + crr (relation type not given).
  N-Acetylmuramate is linked to crr (relation type not given).
  Mannitol is linked to mtlF/mtlA (relation type not given).

[Genes]
  ptsI (BkAM31D_18355): Phosphoenolpyruvate-protein phosphotransferase [K08483; EC 2.7.3.9]
  ptsH_2 (BkAM31D_17805): Phosphocarrier protein HPr [K02784]
  ptsH_3 (BkAM31D_18360): Phosphocarrier protein HPr [K02784]
  ptsG_2 (BkAM31D_03355): PTS system glucose-specific EIICBA component [K20118; EC 2.7.1.199]
  crr (BkAM31D_06165): Glucose-specific phosphotransferase enzyme IIA component [K02777; EC 2.7.1.-]
  ptsG_1 (BkAM31D_01110): PTS system glucose-specific EIICBA component [K20108; EC 2.7.1.208]
  treB_1 (BkAM31D_02600): PTS system trehalose-specific EIIBC component [K02810; EC 2.7.1.211]
  sacX_2 (BkAM31D_24800): Negative regulator of SacY activity [K02810; EC 2.7.1.211]
  bglF (BkAM31D_07920): PTS system beta-glucoside-specific EIIBCA component [K02757; EC 2.7.1.-]
  treB_2 (BkAM31D_03260): PTS system trehalose-specific EIIBC component [K02819; EC 2.7.1.201]
  mtlF (BkAM31D_01175): Mannitol-specific phosphotransferase enzyme IIA component [K02798; EC 2.7.1.197]
  mtlA (BkAM31D_01160): PTS system mannitol-specific EIICBA component [K02800; EC 2.7.1.197]
  fruA (BkAM31D_03310): PTS system fructose-specific EIIABC component [K02770; EC 2.7.1.202]
  lacC (BkAM31D_03305): Tagatose-6-phosphate kinase [K00882; EC 2.7.1.56]

The pathway described above: Phosphotransferase system (PTS) - Halalkalibacter krulwichiae
KEGG pathway bkw02060
Class: Environmental Information Processing > Membrane transport
